Regulon: Manes.05G098700 targets
Species: Manihot esculenta
Database: PlantRegMap
Method: promoter motif matches that lie in conserved elements or pass the FunTFBS conservation filter

Targets with a functional binding site (FunTFBS) (86):
Manes.12G112000 Manes.09G109600 Manes.01G082600 Manes.12G087900 Manes.12G003500 Manes.03G030000 Manes.14G171300 Manes.15G176300 Manes.03G002500 Manes.16G028900 Manes.12G023300 Manes.02G166800 Manes.09G116500 Manes.13G093700 Manes.13G035400 Manes.14G157400 Manes.17G035900 Manes.02G159100 Manes.09G005900 Manes.13G018500 Manes.10G024700 Manes.02G161900 Manes.01G164100 Manes.08G164200 Manes.02G048800
Manes.06G058700 Manes.02G061100 Manes.14G066400 Manes.06G099500 Manes.05G152000 Manes.02G143700 Manes.03G109500 Manes.08G136900 Manes.01G127200 Manes.05G048700 Manes.01G154100 Manes.16G135600 Manes.09G076600 Manes.05G076400 Manes.13G143600 Manes.15G168400 Manes.05G046300 Manes.01G104000 Manes.09G028500 Manes.01G264700 Manes.01G164000 Manes.05G108200 Manes.02G139200 Manes.10G010600 Manes.S092400
Manes.09G087200 Manes.08G101900 Manes.05G043700 Manes.04G136700 Manes.01G166800 Manes.09G185900 Manes.03G005600 Manes.06G069300 Manes.14G077100 Manes.03G048300 Manes.14G020600 Manes.03G185900 Manes.13G065700 Manes.09G185200 Manes.02G027900 Manes.13G008900 Manes.11G159500 Manes.12G091200 Manes.02G124200 Manes.01G208100 Manes.14G013400 Manes.18G127400 Manes.05G054700 Manes.16G133700 Manes.01G017800
Manes.01G180900 Manes.04G083600 Manes.15G181000 Manes.01G201700 Manes.12G065000 Manes.05G084200 Manes.06G005000 Manes.13G058400 Manes.11G109500 Manes.04G076000 Manes.09G124200

Targets with a motif in a conserved element (210):
Manes.01G023200, Manes.01G065600, Manes.01G067700, Manes.01G067800, Manes.01G072200, Manes.01G113900, Manes.01G151000, Manes.01G155100, Manes.01G160900, Manes.01G168600, Manes.01G180300, Manes.01G184600, Manes.01G195100, Manes.01G196700, Manes.01G201500, Manes.01G208200, Manes.01G213300, Manes.01G254500, Manes.01G256100, Manes.01G271800, Manes.02G016300, Manes.02G036300, Manes.02G044800, Manes.02G120200, Manes.02G124400,
Manes.02G128700, Manes.02G145200, Manes.02G155000, Manes.02G173700, Manes.02G177800, Manes.02G196500, Manes.02G213700, Manes.02G222600, Manes.03G068800, Manes.03G089500, Manes.03G103200, Manes.03G116500, Manes.03G123500, Manes.03G131900, Manes.03G146500, Manes.03G155600, Manes.03G199900, Manes.03G210600, Manes.04G020900, Manes.04G022800, Manes.04G044100, Manes.04G091800, Manes.04G093600, Manes.04G114500, Manes.04G128500,
Manes.04G163400, Manes.05G026900, Manes.05G077100, Manes.05G122900, Manes.05G126100, Manes.05G126600, Manes.05G129800, Manes.05G147400, Manes.05G151900, Manes.05G166000, Manes.05G177500, Manes.05G177900, Manes.05G188800, Manes.06G001200, Manes.06G047500, Manes.06G055600, Manes.06G078200, Manes.06G097100, Manes.06G104800, Manes.06G111200, Manes.06G112300, Manes.06G112400, Manes.06G126300, Manes.06G127800, Manes.06G130400,
Manes.06G135400, Manes.06G146300, Manes.06G167600, Manes.06G167800, Manes.07G032600, Manes.07G052300, Manes.07G069600, Manes.07G076100, Manes.07G099300, Manes.07G100500, Manes.07G104900, Manes.07G111100, Manes.07G118600, Manes.07G134600, Manes.07G143400, Manes.08G057700, Manes.08G079900, Manes.08G152500, Manes.08G154700, Manes.08G156800, Manes.08G168200, Manes.09G063800, Manes.09G098500, Manes.09G100000, Manes.09G105800,
Manes.09G121900, Manes.09G126600, Manes.09G141600, Manes.10G008900, Manes.10G034000, Manes.10G073200, Manes.10G073400, Manes.10G080000, Manes.10G090700, Manes.10G099200, Manes.10G100500, Manes.10G100700, Manes.10G130000, Manes.10G141300, Manes.11G046800, Manes.11G076100, Manes.11G099000, Manes.11G108400, Manes.11G137200, Manes.12G000700, Manes.12G014200, Manes.12G015900, Manes.12G029200, Manes.12G035600, Manes.12G041000,
Manes.12G103100, Manes.12G106900, Manes.12G110300, Manes.12G133900, Manes.13G005300, Manes.13G040400, Manes.13G040500, Manes.13G044800, Manes.13G049300, Manes.13G053600, Manes.13G090400, Manes.13G106800, Manes.13G112500, Manes.13G112700, Manes.13G118400, Manes.13G122900, Manes.13G123900, Manes.13G127100, Manes.13G131600, Manes.13G143500, Manes.13G150700, Manes.14G002800, Manes.14G002900, Manes.14G011700, Manes.14G026800,
Manes.14G030500, Manes.14G057300, Manes.14G068800, Manes.14G071700, Manes.14G101400, Manes.14G122800, Manes.14G153700, Manes.14G158300, Manes.14G159500, Manes.15G024300, Manes.15G029000, Manes.15G041300, Manes.15G071300, Manes.15G103200, Manes.15G122100, Manes.15G126700, Manes.15G149800, Manes.15G157500, Manes.15G163500, Manes.16G005700, Manes.16G009800, Manes.16G027400, Manes.16G030500, Manes.16G045000, Manes.16G062300,
Manes.16G071700, Manes.16G079200, Manes.16G083600, Manes.16G097700, Manes.16G099600, Manes.16G115500, Manes.16G115900, Manes.17G007500, Manes.17G013700, Manes.17G015800, Manes.17G043800, Manes.17G081700, Manes.17G089200, Manes.17G111900, Manes.17G118100, Manes.18G017400, Manes.18G033000, Manes.18G055600, Manes.18G059100, Manes.18G060200, Manes.18G066300, Manes.18G068700, Manes.18G069700, Manes.18G071900, Manes.18G073900,
Manes.18G092500, Manes.18G119600, Manes.18G144900, Manes.S024000, Manes.S074100, Manes.S076400, Manes.S080000, Manes.S084900, Manes.S092500, Manes.S098700
